EMBL GEMs Lutibacter maritimus DSM 24450: Methionine Metabolism
Organism: Lutibacter maritimus DSM 24450
21 reactions and 12 genes.
The model file names no subsystems; reactions are grouped by the subsystem or pathway that their identifiers have in BiGG, VMH, KEGG or MetaCyc, so a group may be only a fragment of its pathway.

- S-Adenosyl-L-homocysteine + H2O <-> Adenosine + L-Homocysteine in the cytosol. Adenosylhomocysteinase (EC 3.3.1.1), encoded by WP_090226962.1.
- L-Homocysteine + L-Serine -> L-Cystathionine + H2O in the cytosol. Cystathionine beta synthase (EC 4.2.1.22), encoded by WP_090222278.1.
- L-Cystathionine + H2O -> 2-Oxobutanoate + L-Cysteine + Ammonium in the cytosol. Cystathionine g lyase (EC 4.4.1.1), encoded by WP_090222801.1.
- L-Cysteine + O Acetyl L homoserine -> Acetate + L-Cystathionine + H+ in the cytosol. Metb1 (EC 2.5.1.48), encoded by WP_090222801.1.
- L-Cysteine + O-Succinyl-L-homoserine -> L-Cystathionine + H+ + Succinate in the cytosol. O-succinylhomoserine lyase (L-cysteine) (EC 2.5.1.48), encoded by WP_090222801.1 or WP_090225432.1 or (WP_090222801.1 and WP_090225426.1).
- 5-Methyltetrahydrofolate + L-Homocysteine -> H+ + L-Methionine + 5,6,7,8-Tetrahydrofolate in the cytosol. Methionine synthase (EC 2.1.1.13), encoded by WP_090225406.1.
- ATP + H2O + L-Methionine -> S-Adenosyl-L-methionine + Phosphate + Diphosphate in the cytosol. Methionine adenosyltransferase (EC 2.5.1.6), encoded by WP_090225438.1.
- H2O + L-Methionine -> 2-Oxobutanoate + Ammonium + Methanethiol in the cytosol. Methionine g lyase (EC 4.4.1.11), encoded by WP_090225426.1.
- Hydrogen peroxide + L-Methionine -> H2O + L-Methionine Sulfoxide in the cytosol. Methionine oxidation (spontaneous), spontaneous (no gene).
- L-Methionine Sulfoxide + Reduced thioredoxin -> H2O + L-Methionine + Oxidized thioredoxin in the cytosol. L-methionine-S-oxide reductase (EC 1.8.4.14), encoded by WP_090223219.1 or (WP_090223219.1 and WP_090223506.1) or (WP_090223219.1 and WP_090225400.1).
- Hydrogen peroxide + L-Methionine -> H2O + L-methionine-R-sulfoxide in the cytosol. Methionine oxidation 2 (spontaneous), spontaneous (no gene).
- L-methionine-R-sulfoxide + Reduced thioredoxin -> H2O + L-Methionine + Oxidized thioredoxin in the cytosol. L-methionine-R-sulfoxide reductase (EC 1.8.4.14), encoded by WP_090223219.1 or WP_090229935.1 or (WP_090223506.1 and WP_090229935.1) or (WP_090225400.1 and WP_090229935.1).
- 5-Methyltetrahydrofolate + L-Homocysteine -> L-Methionine + 5,6,7,8-Tetrahydrofolate in the cytosol. METS (EC 2.1.1.13), encoded by WP_090225406.1.
- S-Adenosyl-L-homocysteine + H2O -> Adenine + S-Ribosyl-L-homocysteine in the cytosol. S-adenosylhomocysteine nucleosidase (EC 3.2.2.9), encoded by WP_090221928.1.
- S-Ribosyl-L-homocysteine -> 4,5-dihydroxy-2,3-pentanedione + L-Homocysteine in the cytosol. S-ribosylhomocysteine cleavage enzyme (EC 4.4.1.21), no gene assigned.
- 4,5-dihydroxy-2,3-pentanedione -> H2O + 4-hydroxy-5-methyl-3(2H)-furanone in the cytosol. 4,5-dihydroxy-2,3-pentanedione cyclization (spontaneous), spontaneous (no gene).
- Acetyl-CoA + L-Homoserine <-> CoA + O Acetyl L homoserine in the cytosol. Homoserine O trans acetylase (EC 2.3.1.31), encoded by WP_090225432.1.
- Hydrogen sulfide + O Acetyl L homoserine -> Acetate + H+ + L-Homocysteine in the cytosol. O acetylhomoserine  thiol  lyase (EC 2.5.1.49), encoded by WP_090222801.1 or WP_090225432.1.
- L-Homoserine + Succinyl-CoA -> CoA + O-Succinyl-L-homoserine in the cytosol. Homoserine O-succinyltransferase (EC 2.3.1.46), no gene assigned.
- Hydrogen sulfide + O-Succinyl-L-homoserine -> H+ + L-Homocysteine + Succinate in the cytosol. O-succinylhomoserine lyase (H2S) (EC 2.5.1.48), encoded by WP_090222801.1 or WP_090225432.1.
- H2O + O-Succinyl-L-homoserine -> 2-Oxobutanoate + H+ + Ammonium + Succinate in the cytosol. O succinylhomoserine lyase  elimination   reversible (EC 4.2.99.9), encoded by WP_090222801.1 or (WP_090222801.1 and WP_090225426.1).